# Protein homeostasis > proteolysis > serine-type peptidase activities > chloroplast Clp-type protease complex > chaperone component ClpD

Organism: Sorghum bicolor
Source: MapMan bin assignment (PLAZA 5.0)

Genes assigned to this bin (2):
- LOC8059613 (chaperone protein ClpD1, chloroplastic)
- LOC8072070 (chaperone protein ClpD2, chloroplastic)

Identifier: 19.4.2.9.5
Parent bin: Protein homeostasis > proteolysis > serine-type peptidase activities > chloroplast Clp-type protease complex
